Pathway: Citrate cycle (TCA cycle) - Streptomonospora litoralis
KEGG pathway strr00020
Organism: Streptomonospora litoralis (Prokaryotes > Bacteria > Actinomycetota > Streptomonospora)
Derived from the reference map by orthology, which does not show that the pathway is active here.
Class: Metabolism > Carbohydrate metabolism

Citrate cycle (TCA cycle, Krebs cycle) (module M00009, complete in this genome):
Step 1: Acetyl-CoA + Oxaloacetate <=> Citrate. Citrate + CoA <=> Acetyl-CoA + H2O + Oxaloacetate (R00351, EC 2.3.3.1). Catalysed by citrate synthase: citA (EKD16_02360), gltA1 (EKD16_15895), gltA2 (EKD16_23190).
Step 2: Citrate <=> Isocitrate. Citrate <=> cis-Aconitate + H2O (R01325, EC 4.2.1.3). Catalysed by aconitate hydratase: acnA (EKD16_14725), dmdA (EKD16_15920). Then: Isocitrate <=> cis-Aconitate + H2O (R01900, EC 4.2.1.3). Catalysed by aconitate hydratase: acnA, dmdA. Alternatively: Citrate <=> Isocitrate (R01324, EC 4.2.1.3). Catalysed by aconitate hydratase: acnA, dmdA.
Step 3: Isocitrate => 2-Oxoglutarate. Isocitrate + NADP+ <=> Oxalosuccinate + NADPH + H+ (R01899, EC 1.1.1.42). Catalysed by isocitrate dehydrogenase: icd (EKD16_03055). Then: Oxalosuccinate <=> 2-Oxoglutarate + CO2 (R00268, EC 1.1.1.42). Catalysed by isocitrate dehydrogenase: icd. Alternatively: Isocitrate + NADP+ <=> 2-Oxoglutarate + CO2 + NADPH + H+ (R00267, EC 1.1.1.42). Catalysed by isocitrate dehydrogenase: icd.
Step 4: 2-Oxoglutarate + Enzyme N6-(lipoyl)lysine => [Dihydrolipoyllysine-residue succinyltransferase] S-succinyldihydrolipoyllysine. 2-Oxoglutarate + Thiamin diphosphate <=> 3-Carboxy-1-hydroxypropyl-ThPP + CO2 (R00621, EC 1.2.4.2). Catalysed by multifunctional 2-oxoglutarate metabolism enzyme: kgd (EKD16_04440). Then: 3-Carboxy-1-hydroxypropyl-ThPP + Enzyme N6-(lipoyl)lysine <=> [Dihydrolipoyllysine-residue succinyltransferase] S-succinyldihydrolipoyllysine + Thiamin diphosphate (R03316, EC 1.2.4.2). Catalysed by multifunctional 2-oxoglutarate metabolism enzyme: kgd. Alternatively: 2-Oxoglutarate + Enzyme N6-(lipoyl)lysine <=> [Dihydrolipoyllysine-residue succinyltransferase] S-succinyldihydrolipoyllysine + CO2 (R01700, EC 1.2.4.2). Catalysed by multifunctional 2-oxoglutarate metabolism enzyme: kgd.
Step 5: [Dihydrolipoyllysine-residue succinyltransferase] S-succinyldihydrolipoyllysine <=> Succinyl-CoA + Enzyme N6-(dihydrolipoyl)lysine. Succinyl-CoA + Enzyme N6-(dihydrolipoyl)lysine <=> CoA + [Dihydrolipoyllysine-residue succinyltransferase] S-succinyldihydrolipoyllysine (R02570, EC 2.3.1.61). Catalysed by multifunctional 2-oxoglutarate metabolism enzyme: kgd.
Step 6: Enzyme N6-(dihydrolipoyl)lysine <=> Enzyme N6-(lipoyl)lysine. Enzyme N6-(dihydrolipoyl)lysine + NAD+ <=> Enzyme N6-(lipoyl)lysine + NADH + H+ (R07618, EC 1.8.1.4). Catalysed by dihydrolipoyl dehydrogenase: lpd (EKD16_09870).
Alternative to steps 4-5: 2-Oxoglutarate <=> Succinyl-CoA. 2 Reduced ferredoxin + Succinyl-CoA + CO2 + 2 H+ <=> 2 Oxidized ferredoxin + 2-Oxoglutarate + CoA (R01197, EC 1.2.7.11, 1.2.7.3). Catalysed by 2-oxoglutarate/2-oxoacid ferredoxin oxidoreductase subunit alpha: korA (EKD16_21255); 2-oxoglutarate/2-oxoacid ferredoxin oxidoreductase subunit beta: korB (EKD16_21260).
Step 7: Succinyl-CoA <=> Succinate. ATP + Succinate + CoA <=> ADP + Orthophosphate + Succinyl-CoA (R00405, EC 6.2.1.5). Catalysed by succinyl-CoA synthetase alpha subunit: sucD1 (EKD16_03015), sucD2 (EKD16_12180); succinyl-CoA synthetase beta subunit: sucC1 (EKD16_03010), sucC2 (EKD16_12175).
Step 8: Succinate <=> Fumarate. Quinone + Succinate <=> Hydroquinone + Fumarate (R02164, EC 1.3.5.1). Catalysed by succinate dehydrogenase flavoprotein subunit: sdhA (EKD16_03745), frdA (EKD16_03765); succinate dehydrogenase iron-sulfur subunit: frdB1 (EKD16_03740), frdB2 (EKD16_03770); succinate dehydrogenase cytochrome b subunit: EKD16_03760.
Step 9: Fumarate <=> (S)-Malate. (S)-Malate <=> Fumarate + H2O (R01082, EC 4.2.1.2). Catalysed by fumarate hydratase, class II: fumC (EKD16_03480).
Step 10: (S)-Malate <=> Oxaloacetate. (S)-Malate + NAD+ <=> Oxaloacetate + NADH + H+ (R00342, EC 1.1.1.37). Catalysed by malate dehydrogenase: mdh (EKD16_08000).

Pyruvate oxidation, pyruvate => acetyl-CoA (module M00307, complete in this genome):
Step 1: Pyruvate + Thiamin diphosphate => 2-(alpha-Hydroxyethyl)thiamine diphosphate. Pyruvate + Thiamin diphosphate <=> 2-(alpha-Hydroxyethyl)thiamine diphosphate + CO2 (R00014, EC 1.2.4.1). Catalysed by pyruvate dehydrogenase E1 component subunit alpha: acoA (EKD16_24540); pyruvate dehydrogenase E1 component subunit beta: bfmBAB (EKD16_24535).
Step 2: 2-(alpha-Hydroxyethyl)thiamine diphosphate + Enzyme N6-(lipoyl)lysine <=> [Dihydrolipoyllysine-residue acetyltransferase] S-acetyldihydrolipoyllysine + Thiamin diphosphate (R03270, EC 1.2.4.1). Catalysed by pyruvate dehydrogenase E1 component subunit alpha: acoA; pyruvate dehydrogenase E1 component subunit beta: bfmBAB.
Step 3: [Dihydrolipoyllysine-residue acetyltransferase] S-acetyldihydrolipoyllysine <=> Acetyl-CoA + Enzyme N6-(dihydrolipoyl)lysine. Acetyl-CoA + Enzyme N6-(dihydrolipoyl)lysine <=> CoA + [Dihydrolipoyllysine-residue acetyltransferase] S-acetyldihydrolipoyllysine (R02569, EC 2.3.1.12). Catalysed by pyruvate dehydrogenase E2 component (dihydrolipoyllysine-residue acetyltransferase): dlaT (EKD16_09865), pdhC2 (EKD16_24530).
Alternative to steps 1-3: Pyruvate => Acetyl-CoA. Pyruvate + CoA + NAD+ <=> Acetyl-CoA + CO2 + NADH + H+ (R00209, EC 1.2.1.104). Catalysed by pyruvate dehydrogenase E1 component subunit alpha: acoA; pyruvate dehydrogenase E1 component subunit beta: bfmBAB; dihydrolipoyl dehydrogenase: lpd; pyruvate dehydrogenase E2 component (dihydrolipoyllysine-residue acetyltransferase): dlaT, pdhC2. Alternatively: 2 Reduced ferredoxin + Acetyl-CoA + CO2 + 2 H+ <=> 2 Oxidized ferredoxin + Pyruvate + CoA (R01196, EC 1.2.7.11). Catalysed by 2-oxoglutarate/2-oxoacid ferredoxin oxidoreductase subunit alpha: korA; 2-oxoglutarate/2-oxoacid ferredoxin oxidoreductase subunit beta: korB.
Step 4: Enzyme N6-(dihydrolipoyl)lysine <=> Enzyme N6-(lipoyl)lysine. Reaction R07618 (lpd), as in step 6 of module M00009.

Further reactions:
Oxaloacetate => Phosphoenolpyruvate. GTP + Oxaloacetate <=> GDP + Phosphoenolpyruvate + CO2 (R00431, EC 4.1.1.32). Catalysed by phosphoenolpyruvate carboxykinase (GTP): pckG (EKD16_20685).
Oxaloacetate => Phosphoenolpyruvate. ITP + Oxaloacetate <=> IDP + Phosphoenolpyruvate + CO2 (R00726, EC 4.1.1.32). Catalysed by phosphoenolpyruvate carboxykinase (GTP): pckG.

Modules complete in this genome:
Citrate cycle, first carbon oxidation, oxaloacetate => 2-oxoglutarate (M00010)
Citrate cycle, second carbon oxidation, 2-oxoglutarate => oxaloacetate (M00011)
Gluconeogenesis, oxaloacetate => fructose-6P (M00003)
Citrate cycle (TCA cycle, Krebs cycle) (M00009)
Pyruvate oxidation, pyruvate => acetyl-CoA (M00307)
